Organism: Tropheryma whipplei Twist, genome GCF_000007485.1 (Actinomycetota); 7 of 8 orthologous groups of one pathway present.

- Zwf, Glucose-6-phosphate dehydrogenase (COG0364; EC 1.1.1.49): TWT_RS01995 (WP_011096377.1, 487 aa)
  D-glucose 6-phosphate + NADP(+) = 6-phospho-D-glucono-1,5-lactone + NADPH + H(+)
- Pgl, 6-phosphogluconolactonase (COG0363; EC 3.1.1.31): TWT_RS01815 (WP_044143954.1, 252 aa)
  6-phospho-D-glucono-1,5-lactone + H2O = 6-phospho-D-gluconate + H(+)
- Gnd, 6-phosphogluconate dehydrogenase (COG0362; EC 1.1.1.44): TWT_RS02810 (WP_011096226.1, 476 aa)
  6-phospho-D-gluconate + NADP(+) = D-ribulose 5-phosphate + CO2 + NADPH
- Rpe, Ribulose-5-phosphate 3-epimerase (COG0036; EC 5.1.3.1): TWT_RS02080 (WP_011102524.1, 219 aa)
  D-ribulose 5-phosphate = D-xylulose 5-phosphate
- RpiB, Ribose 5-phosphate isomerase B (COG0698; EC 5.3.1.6): TWT_RS02300 (WP_011102550.1, 155 aa)
  aldehydo-D-ribose 5-phosphate = D-ribulose 5-phosphate
- TktA, Transketolase (COG0021; EC 2.2.1.1): TWT_RS01980 (WP_011102515.1, 698 aa)
  D-sedoheptulose 7-phosphate + D-glyceraldehyde 3-phosphate = aldehydo-D-ribose 5-phosphate + D-xylulose 5-phosphate
- TalB, Transaldolase (COG0176; EC 2.2.1.2): TWT_RS01985 (WP_011102516.1, 370 aa)
  D-sedoheptulose 7-phosphate + D-glyceraldehyde 3-phosphate = D-erythrose 4-phosphate + beta-D-fructose 6-phosphate
Not found in this genome: RpiA (COG0120)

Pathway or system: Pentose phosphate pathway.
